Peptidoglycan biosynthesis in Winogradskyella ouciana

Class: Cell wall biogenesis. Proteins placed by automatic annotation (unreviewed entries).

Member: D-alanine--D-alanine ligase (EC 6.3.2.4). Genes: ddl (F1003_07160, A0A7K1GFQ8)
  2 D-alanine + ATP = D-alanyl-D-alanine + ADP + phosphate + H(+) [RHEA:11224]
Member: UDP-N-acetylmuramate dehydrogenase (EC 1.3.1.98). Genes: murB (F1003_06790, A0A7K1GBG2)
  UDP-N-acetyl-alpha-D-muramate + NADP(+) = UDP-N-acetyl-3-O-(1-carboxyvinyl)-alpha-D-glucosamine + NADPH + H(+) [RHEA:12248]
Member: glutamate racemase (EC 5.1.1.3). Genes: murI (F1003_14810, A0A7K1GI11)
  L-glutamate = D-glutamate [RHEA:12813]
Member: UDP-N-acetylmuramoyl-L-alanine--D-glutamate ligase (EC 6.3.2.9). Genes: murD (F1003_06180, A0A7K1GB51)
  UDP-N-acetyl-alpha-D-muramoyl-L-alanine + D-glutamate + ATP = UDP-N-acetyl-alpha-D-muramoyl-L-alanyl-D-glutamate + ADP + phosphate + H(+) [RHEA:16429]
Member: UDP-N-acetylglucosamine 1-carboxyvinyltransferase (EC 2.5.1.7). Genes: murA (F1003_11560, A0A7K1GHR6)
  phosphoenolpyruvate + UDP-N-acetyl-alpha-D-glucosamine = UDP-N-acetyl-3-O-(1-carboxyvinyl)-alpha-D-glucosamine + phosphate [RHEA:18681]
Member: UDP-N-acetylmuramate--L-alanine ligase (EC 6.3.2.8). Genes: murC (F1003_06195, A0A7K1GB42)
  UDP-N-acetyl-alpha-D-muramate + L-alanine + ATP = UDP-N-acetyl-alpha-D-muramoyl-L-alanine + ADP + phosphate + H(+) [RHEA:23372]
Member: UDP-N-acetylmuramoyl-L-alanyl-D-glutamate--2,6-diaminopimelate ligase (EC 6.3.2.13). Genes: murE (F1003_06170, A0A7K1GBT9)
  UDP-N-acetyl-alpha-D-muramoyl-L-alanyl-D-glutamate + meso-2,6-diaminopimelate + ATP = UDP-N-acetyl-alpha-D-muramoyl-L-alanyl-gamma-D-glutamyl-meso-2,6-diaminopimelate + ADP + phosphate + H(+) [RHEA:23676]
Member: UDP-N-acetylmuramoyl-tripeptide--D-alanyl-D-alanine ligase (EC 6.3.2.10). Genes: murF (F1003_13855, A0A7K1GFY9)
  D-alanyl-D-alanine + UDP-N-acetyl-alpha-D-muramoyl-L-alanyl-gamma-D-glutamyl-meso-2,6-diaminopimelate + ATP = UDP-N-acetyl-alpha-D-muramoyl-L-alanyl-gamma-D-glutamyl-meso-2,6-diaminopimeloyl-D-alanyl-D-alanine + ADP + phosphate + H(+) [RHEA:28374]
Member: phospho-N-acetylmuramoyl-pentapeptide-transferase (EC 2.7.8.13). Genes: mraY (F1003_06175, A0A7K1GB37)
  UDP-N-acetyl-alpha-D-muramoyl-L-alanyl-gamma-D-glutamyl-meso-2,6-diaminopimeloyl-D-alanyl-D-alanine + di-trans,octa-cis-undecaprenyl phosphate = di-trans,octa-cis-undecaprenyl diphospho-N-acetyl-alpha-D-muramoyl-L-alanyl-D-glutamyl-meso-2,6-diaminopimeloyl-D-alanyl-D-alanine + UMP [RHEA:28386]
Member: undecaprenyldiphospho-muramoylpentapeptide beta-N-acetylglucosaminyltransferase (EC 2.4.1.227). Genes: murG (F1003_06190, A0A7K1GF61)
  di-trans,octa-cis-undecaprenyl diphospho-N-acetyl-alpha-D-muramoyl-L-alanyl-D-glutamyl-meso-2,6-diaminopimeloyl-D-alanyl-D-alanine + UDP-N-acetyl-alpha-D-glucosamine = di-trans,octa-cis-undecaprenyl diphospho-[N-acetyl-alpha-D-glucosaminyl-(1->4)]-N-acetyl-alpha-D-muramoyl-L-alanyl-D-glutamyl-meso-2,6-diaminopimeloyl-D-alanyl-D-alanine + UDP + H(+) [RHEA:31227]
